Pathway: Ribosome biogenesis in eukaryotes - Dietzia timorensis
KEGG pathway dtm03008
Organism: Dietzia timorensis (Prokaryotes > Bacteria > Actinomycetota > Dietzia)
The steps and any description are KEGG's general ones. This genome's genes are matched to them by orthology.
Class: Genetic Information Processing > Translation

Ribosomes are the cellular factories responsible for making proteins. In eukaryotes, ribosome biogenesis involves the production and correct assembly of four rRNAs and about 80 ribosomal proteins. It requires hundreds of factors not present in the mature particle. In the absence of these proteins, ribosome biogenesis is stalled and cell growth is terminated even under optimal growth conditions. The primary pre-rRNA transcript is assembled into the 90S pre-ribosome, which contains both 40S and 60S assembly factors. Within this complex, the pre-rRNA is cleaved. pre-60S ribosomes are subjected to several sequential processing steps in the nucleoplasm involving numerous assembly intermediates before it is exported to the cytoplasm and matured into the 60S ribosomal subunit. The pre-40S ribosome is matured to the small ribosomal subunit in the cytoplasm by cleavage.

Genes
- BJL86_1906: Ribonuclease 3 [K03685; EC 3.1.26.3]
- BJL86_1160: Oligoribonuclease [K13288; EC 3.1.-.-]
